One subsystem of EMBL GEMs Methylomonas denitrificans FJG1, a genome-scale metabolic model of Methylomonas denitrificans FJG1: 5 reactions and 5 genes.
The model file names no subsystems; reactions are grouped by the subsystem or pathway that their identifiers have in BiGG, VMH, KEGG or MetaCyc, so a group may be only a fragment of its pathway.

1. Quinon:iron(III) oxidoreductase
   2 Fe3+ [extracellular space] + Ubiquinol [cytosol] → 2 Fe2+ [extracellular space] + 2 H+ [extracellular space] + Ubiquinone [cytosol]

2. NADH dehydrogenase
   3 H+ [cytosol] + NADH [cytosol] + Ubiquinone [cytosol] → NAD+ [cytosol] + 2 H+ [extracellular space] + Ubiquinol [cytosol]
   Genes: WP_036272329.1

3. Cytochrome b Cytochrome c electron transfer
   Ferrocytochrome c C42H53FeN8O6S2 + Ferricytochrome c ⇌ Ferricytochrome b + Ferrocytochrome C  (cytosol)
   Genes: WP_036275498.1

4. Cytochrome b Menaquinone oxidoreductase
   Menaquinol 8 [cytosol] + 2 Ferricytochrome b [cytosol] → Menaquinone 8 [cytosol] + 2 H+ [periplasm] + 2 Ferrocytochrome c C42H53FeN8O6S2 [cytosol]

5. Hydrogenase (menaquinone8: 2 protons)
   2 H+ [cytosol] + H2 [cytosol] + Menaquinone 8 [cytosol] → Menaquinol 8 [cytosol] + 2 H+ [extracellular space]
   Genes: WP_036274785.1 and WP_036274787.1 and WP_062329826.1

Subsystem: Energy Metabolism